Protein ubiquitination in Pedionomus torquatus

Class: Protein modification. Proteins placed by automatic annotation (unreviewed entries).

Member: small monomeric GTPase (EC 3.6.5.2). Genes: Rab40b (PEDTOR_R07874, A0A7K6NCN6), Rab40c (PEDTOR_R02320, A0A7K6NDQ8)
  GTP + H2O = GDP + phosphate + H(+) [RHEA:19669]
Member: non-specific serine/threonine protein kinase (EC 2.7.11.1). Genes: Dcaf1 (PEDTOR_R06804, A0A7K6N5Y8)
  L-threonyl-[protein] + ATP = O-phospho-L-threonyl-[protein] + ADP + H(+) [RHEA:46608]
  L-seryl-[protein] + ATP = O-phospho-L-seryl-[protein] + ADP + H(+) [RHEA:17989]
Other members. Genes: Ubac1 (PEDTOR_R06133, A0A7K6MZN0), Asb15 (PEDTOR_R08458, A0A7K6N0B7), Anapc2 (PEDTOR_R05432, A0A7K6N0T2), Socs1_0 (PEDTOR_R11853, A0A7K6N1G5), Trip12 (PEDTOR_R00675, A0A7K6N2C5), Fbxo32 (PEDTOR_R02255, A0A7K6N2M6), Cblb (PEDTOR_R09720, A0A7K6N2Z2), Rad18 (PEDTOR_R04537, A0A7K6N387), Rnf166 (PEDTOR_R05527, A0A7K6N3B7), Asb6 (PEDTOR_R08327, A0A7K6N3S9), Fbxo31 (PEDTOR_R03474, A0A7K6N463), Spsb4 (PEDTOR_R07472, A0A7K6N476), Klhl25 (PEDTOR_R09924, A0A7K6N4K1), Wsb1 (PEDTOR_R10274, A0A7K6N4X8), Smurf1 (PEDTOR_R11835, A0A7K6N586), Kctd21 (PEDTOR_R04142, A0A7K6N5X1), Socs7 (PEDTOR_R05425, A0A7K6N685), Asb5 (PEDTOR_R03257, A0A7K6N6A8), Asb13 (PEDTOR_R01144, A0A7K6N6H7), Rnf114 (PEDTOR_R03399, A0A7K6N6N1), Rnf2a (PEDTOR_R08389, A0A7K6N6Q0), Mylip (PEDTOR_R05446, A0A7K6N7Y8), Rnf20 (PEDTOR_R03790, A0A7K6N8I5), Klhl15 (PEDTOR_R03806, A0A7K6N9F8), Klhl17 (PEDTOR_R01693, A0A7K6N9J9), Traf6 (PEDTOR_R11218, A0A7K6N9U7), Rnf152 (PEDTOR_R01168, A0A7K6NA79), Tiparp (PEDTOR_R09245, A0A7K6NAF9), Anapc16 (PEDTOR_R04163, A0A7K6NAK8), Dtx4 (PEDTOR_R01945, A0A7K6NB06), Ube4a (PEDTOR_R05348, A0A7K6NB70), Socs6 (PEDTOR_R13940, A0A7K6NBC4), Asb1 (PEDTOR_R01716, A0A7K6NC38), Socs5 (PEDTOR_R02165, A0A7K6NCY7), Rnf43 (PEDTOR_R01035, A0A7K6ND77), Spsb1 (PEDTOR_R07528, A0A7K6NDM2), Fbxo25 (PEDTOR_R00705, A0A7K6NE90), Sh3rf3 (PEDTOR_R11785, A0A7K6NEC9), Dtx3l_0 (PEDTOR_R04022, A0A7K6NEJ0), Cbll1 (PEDTOR_R06764, A0A7K6NES4), Uba6 (PEDTOR_R02925, A0A7K6NF08), Siah1 (PEDTOR_R08186, A0A7K6NF90), Cul1 (PEDTOR_R08134, A0A7K6NFB9), Fbxo43 (PEDTOR_R09043, A0A7K6NFR0), Klhl36 (PEDTOR_R01852, A0A7K6NGX2), Klhl3 (PEDTOR_R01666, A0A7K6NHU2), Klhl22 (PEDTOR_R06905, A0A7K6NHY4), Chfr (PEDTOR_R01114, A0A7K6NIQ7), Ltn1_1 (PEDTOR_R13309, A0A7K6NJL7), Ltn1_0 (PEDTOR_R13308, A0A7K6NJP1), Rnf138 (PEDTOR_R06814, A0A7K6NJW4), Socs4 (PEDTOR_R05122, A0A7K6NKW7), Cul4a (PEDTOR_R13390, A0A7K6NL73), Cul3 (PEDTOR_R08032, A0A7K6NL84), Nedd4l (PEDTOR_R13273, A0A7K6NLV2), Cul5 (PEDTOR_R12411, A0A7K6NM13), Rnf146 (PEDTOR_R11157, A0A7K6NMF9), Siah3 (PEDTOR_R02164, A0A7K6NMH1), Mib1 (PEDTOR_R13122, A0A7K6NND7), Spsb3 (PEDTOR_R11209, A0A7K6NNG1), Rnf185 (PEDTOR_R01215, A0A7K6NP32), Dtx2 (PEDTOR_R01926, A0A7K6NP42), Rnf2 (PEDTOR_R05995, A0A7K6NP55), Rnf182_0 (PEDTOR_R01712, A0A7K6NP57), Neurl2 (PEDTOR_R05837, A0A7K6NPY5), Spop (PEDTOR_R03650, A0A7K6NQW5), Asb7 (PEDTOR_R02429, A0A7K6NQX1), Mkrn1 (PEDTOR_R13440, A0A7K6NR17), Mib2 (PEDTOR_R12834, A0A7K6NR34), Asb4 (PEDTOR_R10915, A0A7K6NR78), Znrf3 (PEDTOR_R12197, A0A7K6NRT3), Asb11 (PEDTOR_R02957, A0A7K6NRU6), March11 (PEDTOR_R12859, A0A7K6NRY4), Hecw1 (PEDTOR_R07541, A0A7K6NS15), Asb2 (PEDTOR_R11756, A0A7K6NS21), Asb12 (PEDTOR_R01835, A0A7K6NS32), Fbxo45 (PEDTOR_R05100, A0A7K6NS35), Rnf182_1 (PEDTOR_R00601, A0A7K6NSF8), Ubr1 (PEDTOR_R03444, A0A7K6NSJ9), Asb9 (PEDTOR_R02952, A0A7K6NSU3), Wsb2 (PEDTOR_R00828, A0A7K6NT31), Asb10 (PEDTOR_R13402, A0A7K6NTA8), Fbxo5 (PEDTOR_R06452, A0A7K6NTG4), Ube4b (PEDTOR_R06184, A0A7K6NUE2), Prkn (PEDTOR_R01108, A0A7K6NUJ0), Nedd4 (PEDTOR_R05933, A0A7K6NUZ6), Cish (PEDTOR_R13677, A0A7K6NV23), Uhrf2 (PEDTOR_R07905, A0A7K6NVB3), Cbl (PEDTOR_R13428, A0A7K6NWB4), Siah2 (PEDTOR_R01454, A0A7K6NWZ1), Hectd1 (PEDTOR_R02339, A0A7K6NX54), Asb14 (PEDTOR_R09901, A0A7K6NYW5), Dcaf13 (PEDTOR_R09981, A0A7K6NZQ0), Cul2 (PEDTOR_R11467, A0A7K6P079), Sh3rf1 (PEDTOR_R11774, A0A7K6P1P0), Herc2 (PEDTOR_R00439, A0A7K6P1Y0), Cul4b (PEDTOR_R11612, A0A7K6P1Z4), Dtx3l_1 (PEDTOR_R07033, A0A7K6P208)
